Regulon: LOC103831309 targets
Species: Brassica rapa
Database: PlantRegMap

Genes with the motif in their promoter (1839):
LOC103839488, LOC103850107, LOC103865427, LOC103830154, LOC103853754, LOC103845233, LOC103840487, LOC103854382, LOC103840128, LOC103869908, LOC103862166, LOC103862282, LOC103866230, LOC103842666, LOC103843573, LOC103855899, LOC103851877, LOC103862377, LOC103873150, LOC103853547, LOC103842931, LOC103841262, LOC103860275, LOC103828580, LOC103867144,
LOC103835165, LOC103837116, LOC103856725, LOC103829529, LOC103866952, LOC103845227, LOC103865628, LOC103857786, LOC103849580, LOC103869937, LOC103831756, LOC103831794, LOC103833424, LOC103866047, LOC103860779, LOC103848725, LOC103858620, LOC103840150, LOC103874526, LOC103868363, LOC103851564, LOC103858862, LOC103858968, LOC103863494, LOC103874528,
LOC103870925, LOC103840508, LOC103832859, LOC103865869, LOC103838625, LOC103843427, LOC103834636, LOC103863020, LOC103861652, LOC103843723, LOC103858505, LOC103843885, LOC103872797, LOC103827834, LOC103856349, LOC103873785, LOC103830033, LOC103845011, LOC103864471, LOC103855100, LOC103842418, LOC103842777, LOC103843675, LOC103830278, LOC103872681,
LOC103872400, LOC103838518, LOC103854427, LOC103828522, LOC103839265, LOC103870907, LOC103844493, LOC103863107, LOC103855649, LOC103848421, LOC103858684, LOC103868283, LOC103857467, LOC103862337, LOC103847102, LOC103829037, LOC103860968, LOC103852849, LOC103836133, LOC103871875, LOC103844152, LOC103869615, LOC103831447, LOC103869326, LOC103865348,
LOC103847289, LOC103848836, LOC103829830, LOC103850005, LOC103841296, LOC103859690, LOC103874631, LOC103840372, LOC103861554, LOC103842540, LOC103854533, LOC103828044, MIR164A, LOC103834271, LOC103873104, LOC103842932, LOC103836560, LOC103852053, LOC103844831, LOC103875021, LOC103868194, LOC103848571, LOC103846133, LOC103844806, LOC103869578,
LOC103834204, LOC103869710, LOC103864290, LOC103846906, LOC103840275, LOC103830472, LOC103850864, LOC103853104, LOC103874200, LOC103859149, LOC103874653, LOC103858487, LOC103831829, LOC103865709, LOC103832096, LOC103843985, LOC103857518, LOC103853072, LOC103860643, LOC103858285, LOC103832182, LOC103866176, LOC103854963, LOC103836976, TRNAV-GAC,
LOC103827840, LOC103839362, LOC103834372, LOC103837600, LOC103829778, LOC103863379, LOC103855586, LOC103857957, LOC103839543, LOC103874406, LOC103836195, LOC103860780, LOC103861837, LOC103862766, LOC103861616, LOC103864419, LOC103831242, LOC103839348, LOC103836206, LOC103843330, LOC103834753, LOC103838862, LOC103834773, LOC103872828, LOC103856605,
LOC103859291, LOC103859923, LOC103870125, LOC103844191, LOC103829705, LOC103831900, LOC103873941, LOC103845378, LOC103842620, LOC103858136, LOC103857200, LOC103828106, LOC103868970, LOC103867400, LOC103839484, LOC103860918, LOC103850273, LOC103836996, LOC103849727, LOC103858160, LOC103851016, LOC103870908, LOC103851039, LOC103835817, LOC103867089,
LOC103852040, LOC103863088, LOC103868644, LOC103872349, LOC103861663, LOC103860939, LOC103838285, LOC103868122, LOC103845171, LOC103855124, LOC103866844, LOC103870077, LOC103871429, LOC103851900, LOC103854130, LOC103869441, LOC103834711, LOC103834112, LOC103863108, LOC103868192, LOC103848658, LOC103832500, LOC103836748, LOC103850308, LOC103863118,
LOC103855233, LOC103867140, LOC103865529, LOC103829958, LOC103836096, LOC103855942, LOC103867684, LOC103874351, LOC103832099, LOC103834515, LOC103858378, LOC103868945, LOC103868522, LOC103874575, LOC103829432, LOC103829593, LOC103873801, LOC103831244, LOC103847578, LOC103859373, LOC103846790, LOC103834813, LOC103867431, LOC103858650, LOC103850761,
LOC103849618, LOC103868405, LOC103857785, LOC103850774, LOC103834111, LOC103840142, LOC103836618, LOC103833348, LOC103861927, LOC103835327, LOC103842120, LOC103829423, LOC103835542, LOC103875330, LOC103847683, LOC103871125, LOC103846976, LOC103830072, LOC103842151, LOC103861516, LOC103833756, LOC103873270, LOC103845272, LOC103860061, LOC103860885,
LOC103836082, LOC103830906, LOC103864083, LOC103867472, LOC103862757, LOC103858395, LOC103834930, LOC103850178, LOC103835341, LOC103868648, LOC103862121, LOC103870817, LOC103836888, LOC103868027, LOC103833150, LOC103869425, LOC103842465, LOC103874674, LOC103846109, LOC103843514, LOC103849380, LOC103846020, LOC103830044, LOC103842118, LOC103857678,
LOC103830378, LOC103871288, LOC103851036, LOC103855232, LOC103831343, LOC103831007, LOC103831592, LOC103842259, TRNAP-UGG, LOC103832921, LOC103861500, LOC103871351, LOC103862334, LOC103851796, LOC103841996, LOC103852433, LOC103849238, LOC103849638, LOC103869356, LOC103868128, LOC103868873, LOC103848786, LOC103871949, LOC103842503, LOC103869216,
TRNAW-CCA, LOC103858164, LOC103874412, LOC103863382, LOC103847691, LOC103841232, LOC103851300, LOC103838211, LOC103862019, LOC103850898, LOC103850341, LOC103834053, LOC103850484, LOC103835866, LOC103851172, LOC103856971, LOC103840314, LOC103839103, LOC103849470, LOC103857129, LOC103828657, LOC103863852, LOC103865317, LOC103833507, LOC103841794,
LOC103855753, LOC103833154, LOC103836033, LOC103830819, LOC103862747, LOC103871365, LOC103855058, LOC103834282, LOC103842584, LOC103839567, LOC103853587, LOC103854359, LOC103870012, LOC103852219, LOC103832158, LOC103874962, LOC103837686, LOC103856215, LOC103861575, LOC103869896, LOC103833766, LOC103873943, LOC103853806, LOC103857088, LOC103867449,
LOC103829241, LOC103846630, LOC103858242, LOC103873298, LOC103869382, LOC103855988, LOC103830845, LOC103858135, LOC103844431, LOC103850117, LOC103838125, LOC103858056, LOC103851944, LOC103859208, LOC103845593, LOC103865245, LOC103860174, LOC103854341, LOC103839445, LOC103842827, LOC103838971, LOC103833547, LOC103869847, LOC103859631, LOC103872528,
LOC103852195, LOC103875074, LOC103855421, LOC103871644, LOC103829526, LOC103835392, LOC103849267, LOC103859148, LOC103833795, LOC103841487, LOC103849160, LOC103874994, LOC103851505, LOC103874745, LOC103832686, LOC103838245, LOC103864580, LOC103857339, LOC103830140, LOC103842957, LOC103866573, LOC103860004, LOC103829480, LOC103867703, LOC103859239,
LOC103830875, LOC103852043, LOC103875218, LOC103858410, LOC103862344, LOC103845169, LOC103847666, LOC103845183, LOC103873058, LOC103868708, LOC103842453, LOC103872386, LOC103833353, LOC103866890, LOC103851896, LOC103843464, LOC103850874, LOC103869355, LOC103835301, TRNAA-AGC, LOC103839119, LOC103831087, LOC103836872, LOC103862044, LOC103840773,
LOC103850306, LOC103857365, TRNAG-GCC, LOC103837422, LOC103862872, LOC103843881, LOC103864270, LOC103855671, LOC103843015, LOC103869872, LOC103864168, LOC103827964, LOC103865179, LOC103827645, LOC103872470, LOC103844777, LOC103853338, LOC103842797, LOC103856411, LOC103846601, LOC103849860, LOC103856554, LOC103867904, LOC103847407, LOC103846147,
LOC103857258, LOC103854746, LOC103855561, LOC103832580, LOC103849227, LOC103861904, LOC103867569, LOC103828800, LOC103837741, LOC103847634, LOC103847142, LOC103865319, LOC103865489, LOC103835330, LOC103844114, LOC103864777, LOC103854806, LOC103859951, LOC103866306, LOC103834734, LOC103829050, LOC103854538, LOC103868498, LOC103846688, LOC103862360,
LOC103832073, LOC103842597, LOC103846948, LOC103834341, LOC103855634, LOC103840001, LOC103872767, LOC103838525, LOC103840371, LOC103843387, LOC103849734, LOC103835908, LOC103868499, LOC103870321, LOC103830379, LOC103866884, LOC103872455, LOC103847275, LOC103872465, LOC103853031, LOC103832427, LOC103840721, LOC103852949, LOC103851675, LOC103865961,
LOC103874203, LOC103847770, LOC103833785, LOC103852591, LOC103861051, LOC103841890, LOC103863121, LOC103873511, LOC103856740, LOC103840386, LOC103831543, TRNAQ-UUG, LOC103857742, LOC103853168, LOC103832136, LOC103846561, LOC103830340, LOC103870745, LOC103833953, LOC103849889, LOC103865987, LOC103873639, LOC103869630, LOC103856479, LOC103841159,
LOC103842430, LOC103841148, LOC103872410, LOC103873036, LOC103862086, LOC103865496, LOC103843332, LOC103843019, LOC103831556, LOC103847189, LOC103831330, LOC103853797, LOC103840733, LOC103863404, LOC103827555, LOC103861819, LOC103874289, LOC103827801, LOC103856795, LOC103846849, LOC103855745, LOC103860833, LOC103865009, LOC103869922, LOC103848869,
LOC103844673, LOC103828057, LOC103829982, LOC103861678, LOC103844849, LOC103835192, LOC103838532, LOC103846648, LOC103842401, LOC103841810, LOC103829394, LOC103867051, LOC103844090, LOC103866448, LOC103872653, LOC103844529, LOC103850993, LOC103849295, LOC103835696, LOC103832907, LOC103857699, LOC103832546, LOC103871589, LOC103857018, LOC103850494,
LOC103863982, LOC103839279, LOC103872924, LOC103872355, LOC103866149, LOC103860921, LOC103872766, LOC103850030, LOC103869941, LOC103828088, LOC103838614, LOC103866931, LOC103862298, LOC103848656, LOC103830223, LOC103862930, LOC103857844, LOC103854768, LOC103871675, LOC103847725, LOC103833880, LOC103867981, LOC103846354, LOC103843168, LOC103847541,
LOC103856213, LOC103839133, LOC103853143, LOC103866048, LOC103865324, LOC103864026, LOC103836949, LOC103861400, LOC103830697, LOC103836016, LOC103830602, LOC103858933, LOC103831311, LOC103875135, LOC103829683, LOC103836817, LOC103874623, LOC103866477, LOC103846068, LOC103872447, LOC103846460, LOC103856646, LOC103856270, LOC103848961, LOC103856136,
LOC103865647, LOC103849465, LOC103846237, LOC103833794, LOC103857260, LOC103841265, LOC103827665, LOC103844233, LOC103852309, LOC103845748, LOC103850961, LOC103846649, LOC103873599, LOC103873189, LOC103832022, LOC103831631, LOC103865968, LOC103873844, LOC103871591, LOC103836797, LOC103868623, LOC103857429, LOC103827717, LOC103866920, LOC103874481,
LOC103845591, LOC103843058, LOC103852041, LOC103830191, LOC103866910, LOC103851782, LOC103866345, LOC103874771, LOC103866887, LOC103834635, LOC103853571, LOC103857608, LOC103836471, LOC103855431, LOC103846832, LOC103843919, LOC103839018, LOC103850941, LOC103871535, LOC103873529, LOC103846359, LOC103850543, LOC103871143, LOC103829360, LOC103837172,
LOC103852554, LOC103865017, LOC103828263, LOC103872710, LOC103836442, LOC103844505, LOC103835378, LOC103875413, LOC103869411, LOC103872068, LOC103860932, LOC103830700, LOC103860298, LOC103860604, LOC103870973, LOC103871896, LOC103839909, LOC103857465, LOC103853432, LOC103850602, LOC103837872, LOC103834766, LOC103841127, LOC103868218, LOC103837069,
LOC103866679, LOC103832680, LOC103843224, LOC103843424, LOC103858988, LOC103872856, LOC103836902, LOC103855435, LOC103841913, LOC103843743, LOC103855059, LOC103848595, LOC103873813, LOC103829651, LOC103869460, LOC103846435, LOC103853452, LOC103849203, LOC103834981, LOC103851490, LOC103840030, LOC103844653, LOC103852164, LOC103867300, LOC103867039,
LOC103829617, LOC103842113, LOC103848673, LOC103844223, LOC103849674, LOC103873410, LOC103853796, LOC103832405, LOC103831254, LOC103872077, LOC103874276, LOC103870948, LOC103839029, LOC103835035, LOC103830026, LOC103841413, LOC103841161, LOC103844243, LOC103847506, LOC103843947, LOC103874121, LOC103863747, LOC103865215, LOC103835646, LOC103835473,
LOC103869403, LOC103868057, LOC103855574, LOC103841207, LOC103863746, LOC103845137, LOC103856368, LOC103847072, LOC103862278, LOC103874427, LOC103840000, LOC103832977, LOC103842190, LOC103855672, LOC103848948, LOC103840411, LOC103854013, LOC103873192, LOC103846770, LOC103869653, LOC103872798, LOC103868712, LOC103845437, LOC103857756, LOC103827806,
LOC103850593, LOC103872429, LOC103832485, LOC103831424, LOC103870475, LOC103835827, LOC103845694, LOC103833032, LOC103871170, LOC103861842, LOC103859880, LOC103864292, LOC103866518, LOC103859383, LOC103827889, LOC103861573, LOC103874798, LOC103854654, LOC103870190, LOC103866893, LOC103860664, LOC103861968, LOC103840967, LOC103871063, LOC103827894,
LOC103846614, LOC103848030, LOC103864185, LOC103856184, LOC103857886, LOC103841570, LOC103856779, LOC103829906, LOC103843866, LOC103836710, LOC103832421, LOC103845539, LOC103841197, LOC103873071, LOC103836951, LOC103859581, LOC103830946, LOC103872258, LOC103850565, LOC103873815, LOC103844164, LOC103872505, LOC103847793, LOC103851377, LOC103844943,
LOC103843642, LOC103845095, LOC103866898, LOC103858617, LOC103873010, LOC103832884, LOC103862983, LOC103847070, LOC103869894, LOC103838715, LOC103831337, LOC103832639, LOC103842372, LOC103856714, LOC103854856, LOC103866705, LOC103863419, LOC103850051, LOC103851068, LOC103859785, LOC103828767, LOC103845270, LOC103863748, LOC103845768, LOC103845594,
LOC103830660, LOC103873125, LOC103831346, LOC103872739, LOC103828511, LOC103846527, LOC103839737, LOC103860962, LOC103857757, LOC103843563, LOC103856366, LOC103846768, LOC103863123, LOC103862341, LOC103853429, LOC103863472, LOC103847069, LOC103843744, LOC103837198, LOC103828860, LOC103853830, LOC103860893, LOC103866695, LOC103862496, LOC103864463,
LOC103870998, LOC103856918, LOC103873688, LOC103849760, LOC103858899, LOC103850463, LOC103874818, LOC103851842, LOC103851681, LOC103853709, LOC103844447, LOC103846380, LOC103837166, LOC103827520, LOC103836007, LOC103828669, LOC103873429, LOC103830987, LOC103873303, LOC103855884, LOC103866673, LOC103830769, LOC103851226, LOC103841241, LOC103855687,
LOC103834093, LOC103835595, LOC103843323, LOC103870010, LOC103873977, LOC103867540, LOC103858832, LOC103844608, LOC103860782, LOC103829308, LOC103835680, LOC103862213, LOC103860537, LOC103836796, LOC103852746, LOC103838182, LOC103861001, LOC103873009, LOC103852120, LOC103840936, LOC103867683, LOC103845797, LOC103830564, LOC103852484, LOC103831331,
LOC103869648, LOC103845234, LOC103869099, LOC103839776, LOC103832314, LOC103860868, LOC103249159, LOC103854986, LOC103846357, LOC103862788, LOC103856099, LOC103834253, LOC103839352, LOC103861070, TRNAL-AAG, LOC103873687, LOC103846809, LOC103840481, LOC103836823, LOC103864273, LOC103854135, LOC103851310, LOC103869429, LOC103865267, LOC103846737,
LOC103863375, LOC103852084, LOC103872692, LOC103841075, LOC103868841, LOC103866667, LOC103842991, LOC103840070, LOC103833543, LOC103871935, LOC103831141, LOC103871895, LOC103839532, LOC103865096, LOC103866231, LOC103829498, LOC103856923, LOC103874680, LOC103851843, LOC103866430, LOC103867846, LOC103847465, LOC103866307, LOC103875448, LOC103874914,
LOC103871929, LOC103869026, LOC103841642, LOC103838829, LOC103834364, LOC103827782, LOC103846957, LOC103832052, LOC103865723, LOC103858598, LOC103832434, LOC103829041, LOC103846458, LOC103830972, LOC103830611, LOC103829527, LOC103840256, LOC103845896, LOC103849252, LOC103868563, LOC103857350, LOC103844234, LOC103874909, LOC103866094, LOC103836470,
LOC103863870, LOC103852398, LOC103863413, LOC103838948, LOC103844721, LOC103861843, LOC103835824, LOC103848970, LOC103844467, LOC103835872, LOC103854643, LOC103870939, LOC103842601, LOC103846396, LOC103830076, LOC103845093, LOC103869826, LOC103866916, LOC103848924, LOC103839760, LOC103848063, LOC103857016, LOC103861341, LOC103854867, LOC103875352,
LOC103843381, LOC103873477, LOC103831163, LOC103832476, LOC103834245, LOC103869861, LOC103857848, LOC103852748, LOC103832410, LOC103870039, LOC103851902, LOC103844371, LOC103830254, LOC103857017, LOC103852547, TRNAL-UAG, LOC103844293, LOC103865688, LOC103828079, LOC103872602, LOC103845922, LOC103873522, LOC103870506, LOC103846455, LOC103837684,
LOC103847272, LOC103841596, LOC103865105, LOC103873277, LOC103849697, LOC103847274, LOC103872109, LOC103836348, LOC103871511, LOC103842844, LOC103841014, LOC103873274, LOC103867142, LOC103841319, LOC103862778, LOC103847641, LOC103853087, LOC103842657, LOC103874116, LOC103872759, LOC103848623, LOC103874275, TRNAY-GUA, LOC103846697, LOC103831640,
LOC103828784, LOC103838427, LOC103865754, LOC103838138, LOC103866973, LOC103857934, LOC103842961, LOC103870687, LOC103854109, LOC103842380, LOC103841739, LOC103855882, LOC103857002, LOC103845438, LOC103849438, LOC103832499, LOC103860919, LOC103866432, LOC103863708, LOC103837558, LOC103847153, LOC103857718, LOC103830843, LOC103839156, LOC103860396,
LOC103873921, LOC103870005, LOC103851145, LOC103846325, LOC103865047, LOC103828453, LOC103858791, LOC103856961, LOC103858829, LOC103840008, LOC103855755, LOC103842200, LOC103872389, LOC103850339, LOC103861552, LOC103855742, LOC103864486, LOC103841013, LOC103872636, LOC103830247, LOC103861358, LOC103863555, LOC103828894, LOC103851018, LOC103874975,
LOC103829347, LOC103846326, LOC103866926, LOC103867133, LOC103843576, LOC103851763, LOC103862489, TRNAR-CCU, LOC103868013, LOC103856956, TRNAF-GAA, LOC103845560, LOC103860555, LOC103870263, LOC103846307, LOC103833116, LOC103840171, LOC103858556, LOC103855923, LOC103845100, LOC103837952, LOC103828621, LOC103850006, LOC103844089, LOC103873195,
LOC103839903, LOC103844623, LOC103858392, LOC103828968, LOC103873567, LOC103863119, LOC103845788, LOC103844278, LOC103858688, LOC103830598, LOC103865897, LOC103839202, LOC103857774, LOC103832077, LOC103853505, LOC103869595, LOC103862041, LOC103835669, LOC103832179, LOC103859319, LOC103872413, LOC103866380, LOC103866876, LOC103841017, LOC103836025,
LOC103829758, LOC103832072, LOC103874363, LOC103870534, LOC103857074, LOC103841537, LOC103836812, LOC103836837, LOC103862099, LOC103837396, LOC103846655, LOC103832562, LOC103846039, LOC103842669, LOC103859586, LOC103839004, LOC103866775, LOC103848260, LOC103861269, LOC103834913, LOC103833071, TRNAD-GUC, LOC103837881, LOC103828812, LOC103828683,
LOC103872412, LOC103873024, LOC103858948, LOC103866544, LOC103847333, LOC103830573, LOC103843169, LOC103857572, LOC103861864, LOC103858685, LOC103846425, LOC103870976, LOC103870783, LOC103848201, LOC103869579, LOC103844030, LOC103859061, LOC103832516, LOC103860553, LOC103860280, LOC103829409, LOC103860172, LOC103865214, LOC103858396, LOC103869418,
LOC103858860, LOC103834568, LOC103842044, LOC103841968, LOC103840927, LOC103840996, LOC103872633, LOC103249154, LOC103845474, LOC103875267, LOC103867056, LOC103862789, LOC103840205, LOC103831324, LOC103841891, LOC103837276, LOC103853341, LOC103848941, LOC103841722, LOC103849351, LOC103869940, LOC103829747, LOC103831885, LOC103847404, LOC103828157,
LOC103853726, LOC103827906, LOC103851378, LOC103841592, LOC103874511, LOC103850305, LOC103827981, LOC103843406, LOC103859901, LOC103848642, LOC103871513, LOC103846305, LOC103866438, LOC103829512, LOC103867505, LOC103865049, LOC103829053, LOC103836421, LOC103862979, LOC103871009, LOC103838501, LOC103834523, LOC103844634, LOC103838286, LOC103871924,
LOC103869667, LOC103871884, LOC103833521, LOC103851840, LOC103835868, LOC103853839, LOC103865152, LOC103831354, LOC103870722, LOC103842039, LOC103857671, LOC103869699, LOC103870373, LOC103832575, LOC103836604, LOC103845518, LOC103854985, LOC103829745, LOC103872169, LOC103856284, LOC103860567, LOC103871643, LOC103857901, LOC103839160, LOC103859883,
LOC103835242, LOC103831784, LOC103845312, LOC103855723, LOC103865687, LOC103873038, LOC103841408, LOC103873999, LOC103868860, LOC103859882, LOC103852042, LOC103862733, LOC103841001, LOC103865832, LOC103842082, LOC103864110, LOC103854391, LOC103839851, LOC103868025, LOC103852546, LOC103850671, LOC103864215, LOC103846294, LOC103852636, LOC103835677,
LOC103870153, LOC103841077, LOC103847890, LOC103866930, LOC103854387, LOC103871674, LOC103853379, LOC103857020, LOC103859222, LOC103836608, LOC103863780, LOC103872850, LOC103859178, LOC103861191, LOC103830814, LOC103866411, LOC103832589, LOC103875329, LOC103869445, LOC103840295, LOC103830172, LOC103855477, LOC103831830, LOC103867187, LOC103844051,
LOC103869206, LOC103838016, LOC103863384, LOC103843674, LOC103868419, LOC103872212, LOC103873538, LOC103856545, LOC103858963, LOC103833160, LOC103837005, LOC103856964, LOC103833807, LOC103863418, LOC103834845, LOC103861846, LOC103866202, LOC103866506, LOC103832549, LOC103849793, LOC103861311, LOC103845104, LOC103843499, LOC103837273, LOC103863089,
LOC103843020, LOC103839651, LOC103862266, LOC103848705, LOC103844983, LOC103869049, LOC103852757, LOC103853367, LOC103828537, LOC103866093, LOC103857078, LOC103832025, LOC103852155, LOC103861555, TRNAH-GUG, LOC103857884, LOC103862902, LOC103835386, LOC103840671, LOC103840181, LOC103872751, LOC103850519, LOC103863707, LOC103857323, LOC103846723,
LOC103830193, LOC103863270, LOC103856230, LOC103837031, LOC103829524, LOC103843910, LOC103831003, LOC103837046, LOC103832422, LOC103867545, LOC103852580, LOC103831450, LOC103840546, LOC103831309, LOC103834034, LOC103836607, LOC103844616, LOC103834188, LOC103856194, LOC103861506, LOC103843314, LOC103830311, LOC103841152, LOC103844993, LOC103845383,
LOC103867094, LOC103847431, LOC103855154, LOC103849461, LOC103856333, LOC103841515, LOC103836097, LOC103846041, LOC103868729, LOC103846397, LOC103848551, LOC103833641, LOC103839226, LOC103874907, LOC103830979, LOC103842825, LOC103862966, LOC103857165, LOC103851987, LOC103861534, LOC103861355, LOC103860681, LOC103853330, LOC103855889, LOC103841669,
LOC103860297, LOC103863722, LOC103855151, LOC103839232, LOC103842842, LOC103851014, LOC103869745, LOC103832579, LOC103854026, LOC103855123, LOC103870852, LOC103865306, LOC103861043, LOC103828712, LOC103831977, LOC103859388, LOC103846721, LOC103859426, LOC103874630, LOC103863393, LOC103853300, LOC103846070, LOC103846355, LOC103844062, LOC103832101,
LOC103829046, LOC103839921, LOC103852207, LOC103832216, LOC103834828, LOC103859491, LOC103864494, LOC103855813, LOC103864291, LOC103834051, LOC103836057, LOC103863362, LOC103829709, LOC103841706, LOC103842237, LOC103860068, LOC103834365, LOC103855498, LOC103838155, LOC103870518, LOC103849118, LOC103868537, LOC103841305, LOC103860926, LOC103861091,
LOC103870505, LOC103859535, LOC103835760, LOC103844188, LOC103833246, LOC103855071, LOC103835791, LOC103866649, LOC103872080, LOC103841921, LOC103874769, LOC103855804, LOC103833706, LOC103837658, LOC103861000, LOC103828532, LOC103846627, LOC103836429, LOC103843920, LOC103837299, LOC103842187, LOC103841744, LOC103852995, LOC103852513, LOC103873257,
LOC103855478, LOC103861574, LOC103831404, LOC103854076, LOC103856895, LOC103833651, LOC103870663, LOC103866817, LOC103832304, LOC103865264, LOC103844327, LOC103858884, LOC103837025, LOC103866427, LOC103874562, LOC103836011, TRNAL-CAA, LOC103831792, LOC103828582, LOC103829720, LOC103829559, LOC103872760, LOC103841861, LOC103832591, LOC103854252,
LOC103865364, LOC103832519, LOC103841640, LOC103834592, LOC103835807, LOC103866313, LOC103846683, LOC103866481, LOC103867092, LOC103844942, LOC103874584, LOC103844736, LOC103830439, LOC103840412, LOC103830788, LOC103847505, LOC103853334, LOC103874985, LOC103866235, LOC103838024, LOC103830492, LOC103849863, LOC103846705, LOC103832666, LOC103867110,
LOC103858699, LOC103842665, LOC103840170, LOC103861651, LOC103855280, LOC103862672, LOC103871869, LOC103855915, LOC103830054, LOC103872082, LOC103838232, LOC103839885, LOC103847913, LOC103867399, LOC103841916, LOC103848557, LOC103855999, LOC103874050, LOC103855351, LOC103831975, LOC103853794, LOC103855253, LOC103863453, LOC103871496, LOC103838541,
LOC103852564, LOC103869863, LOC103830179, LOC103856809, LOC103867038, LOC103867135, LOC103849231, LOC103872011, LOC103873745, LOC103827630, LOC103861764, LOC103858277, LOC103853704, LOC103854532, LOC103840656, LOC103874409, LOC103839166, LOC103832270, LOC103855944, LOC103837607, LOC103831887, LOC103863782, LOC103859792, LOC103867480, LOC103874686,
LOC103863779, LOC103875201, LOC103842296, LOC103853098, LOC103855065, LOC103829536, LOC103840718, LOC103852211, LOC103834171, LOC103859196, LOC103845434, LOC103833735, LOC103852220, LOC103868806, LOC103831677, LOC103873105, LOC103840702, LOC103850994, LOC103844390, LOC103838649, LOC103852515, LOC103832901, LOC103841955, LOC103865352, LOC103833792,
LOC103870298, LOC103834674, LOC103861346, LOC103838836, LOC103835836, LOC103831210, LOC103841225, LOC103865572, LOC103849251, LOC103858434, LOC103858473, LOC103832161, LOC103839458, LOC103869461, LOC103846358, LOC103841893, LOC103829500, LOC103836196, LOC103855880, LOC103854861, LOC103851881, LOC103835022, LOC103857186, LOC103842048, LOC103831378,
LOC103871832, LOC103873196, LOC103839665, LOC103855298, LOC103827977, LOC103866378, LOC103827597, LOC103856273, LOC103840552, LOC103863414, LOC103857820, LOC103865932, LOC103829229, LOC103860313, LOC103836215, LOC103842634, LOC103843109, LOC103839762, LOC103835626, LOC103828912, LOC103851560, LOC103839129, LOC103863415, LOC103874364, LOC103855350,
LOC103865527, LOC103863822, LOC103832548, LOC103865722, LOC103830606, LOC103850073, LOC103858621, LOC103848020, LOC103852485, LOC103845461, LOC103846943, LOC103860013, LOC103848887, LOC103851098, LOC103850760, LOC103861600, LOC103831578, LOC103874974, LOC103849859, LOC103861353, LOC103858270, TRNAS-CGA, LOC103851055, LOC103856894, LOC103849740,
LOC103832903, LOC103845870, LOC103860923, LOC103855997, LOC103872247, LOC103864698, LOC103861135, LOC103834621, LOC103850279, LOC103867766, LOC103865575, LOC103874973, LOC103860735, LOC103844154, LOC103831914, LOC103833763, LOC103834649, LOC103854241, LOC103860732, LOC103831902, LOC103866360, LOC103842678, LOC103835621, LOC103840575, LOC103862463,
LOC103867377, LOC103841919, LOC103855982, LOC103828594, LOC103834049, LOC103853795, LOC103830362, LOC103856282, LOC103861617, LOC103847698, LOC103856922, LOC103840153, LOC103862695, LOC103837984, LOC103851633, LOC103866302, LOC103844093, LOC103875034, LOC103858881, LOC103837395, LOC103842858, LOC103854215, LOC103868426, LOC103831102, LOC103839719,
LOC103841019, LOC103845058, LOC103829519, LOC103831530, LOC103874606, LOC103862350, LOC103865701, LOC103862061, LOC103844778, LOC103869139, LOC103863416, LOC103853592, LOC103851385, LOC103829495, LOC103860414, LOC103860937, LOC103872701, LOC103871562, LOC103857400, LOC103836575, LOC103869087, LOC103866972, LOC103861831, LOC103854644, LOC103849469,
LOC103839175, LOC103870036, LOC103868932, LOC103842257, LOC103841208, LOC103843107, LOC103853516, LOC103853542, LOC103874709, LOC103860854, LOC103863455, LOC103830385, LOC103842652, LOC103855759
